Organism: Daucus carota
Source: MapMan bin assignment (PLAZA 5.0)

Genes assigned to this bin (1):
- DCAR_017317

MapMan bin: Amino acid metabolism > degradation > lysine > D-2-hydroxyglutarate dehydrogenase
Identifier: 4.2.4.4
Parent bin: Amino acid metabolism > degradation > lysine
